EMBL GEMs Rickettsia bellii RML369 C: Cell Envelope Biosynthesis
Organism: Rickettsia bellii RML369 C
113 reactions and 26 genes.
The model file names no subsystems; reactions are grouped by the subsystem or pathway that their identifiers have in BiGG, VMH, KEGG or MetaCyc, so a group may be only a fragment of its pathway.

1. 3-oxoacyl-[acyl-carrier-protein] reductase (n-C4:0) (3OAR40), EC 1.1.1.100
   Acetoacetyl-ACP + H+ + NADPH <-> (3R)-3-Hydroxyacyl-[acyl-carrier protein] + NADP+  (cytosol)
   Genes: WP_011476812.1 or WP_081423341.1

2. 3-hydroxyacyl-[acyl-carrier-protein] dehydratase (n-C4:0) (3HAD40), EC 4.2.1.58
   (3R)-3-Hydroxyacyl-[acyl-carrier protein] -> But-2-enoyl-[acyl-carrier protein] + H2O  (cytosol)
   Genes: WP_011477847.1

3. Enoyl-[acyl-carrier-protein] reductase (NADH) (n-C4:0) (EAR40x), EC 2.3.1.-
   But-2-enoyl-[acyl-carrier protein] + H+ + NADH -> Butyryl-ACP (n-C4:0ACP) + NAD+  (cytosol)
   Genes: WP_011477908.1

4. 3-oxoacyl-[acyl-carrier-protein] synthase (n-C6:0) (3OAS60), EC 2.3.1.86
   Butyryl-ACP (n-C4:0ACP) + H+ + Malonyl-[acyl-carrier protein] -> 3-Oxohexanoyl-[acyl-carrier protein] + Acyl carrier protein + CO2  (cytosol)
   Genes: WP_011476810.1 or WP_011476824.1

5. 3-oxoacyl-[acyl-carrier-protein] reductase (n-C6:0) (3OAR60), EC 2.3.1.86
   3-Oxohexanoyl-[acyl-carrier protein] + H+ + NADPH <-> (R)-3-Hydroxyhexanoyl-[acyl-carrier protein] + NADP+  (cytosol)
   Genes: WP_011476812.1 or WP_081423341.1

6. 3-hydroxyacyl-[acyl-carrier-protein] dehydratase (n-C6:0) (3HAD60), EC 4.2.1.59
   (R)-3-Hydroxyhexanoyl-[acyl-carrier protein] -> H2O + Trans-Hex-2-enoyl-[acyl-carrier protein]  (cytosol)
   Genes: WP_011477847.1

7. Enoyl-[acyl-carrier-protein] reductase (NADH) (n-C6:0) (EAR60x), EC 2.3.1.-
   H+ + NADH + Trans-Hex-2-enoyl-[acyl-carrier protein] -> Hexanoyl-ACP (n-C6:0ACP) + NAD+  (cytosol)
   Genes: WP_011477908.1

8. 3-oxoacyl-[acyl-carrier-protein] synthase (n-C8:0) (3OAS80), EC 2.3.1.86
   H+ + Hexanoyl-ACP (n-C6:0ACP) + Malonyl-[acyl-carrier protein] -> 3-Oxooctanoyl-[acyl-carrier protein] + Acyl carrier protein + CO2  (cytosol)
   Genes: WP_011476810.1 or WP_011476824.1

9. 3-oxoacyl-[acyl-carrier-protein] reductase (n-C8:0) (3OAR80), EC 2.3.1.86
   3-Oxooctanoyl-[acyl-carrier protein] + H+ + NADPH <-> (R)-3-Hydroxyoctanoyl-[acyl-carrier protein] + NADP+  (cytosol)
   Genes: WP_011476812.1 or WP_081423341.1

10. 3-hydroxyacyl-[acyl-carrier-protein] dehydratase (n-C8:0) (3HAD80), EC 4.2.1.59
   (R)-3-Hydroxyoctanoyl-[acyl-carrier protein] -> H2O + Trans-Oct-2-enoyl-[acyl-carrier protein]  (cytosol)
   Genes: WP_011477847.1

11. Enoyl-[acyl-carrier-protein] reductase (NADH) (n-C8:0) (EAR80x), EC 2.3.1.-
   H+ + NADH + Trans-Oct-2-enoyl-[acyl-carrier protein] -> NAD+ + Octanoyl-ACP (n-C8:0ACP)  (cytosol)
   Genes: WP_011477908.1

12. 3-oxoacyl-[acyl-carrier-protein] synthase (n-C10:0) (3OAS100), EC 2.3.1.86
   H+ + Malonyl-[acyl-carrier protein] + Octanoyl-ACP (n-C8:0ACP) -> 3-Oxodecanoyl-[acyl-carrier protein] + Acyl carrier protein + CO2  (cytosol)
   Genes: WP_011476810.1 or WP_011476824.1

13. 3-oxoacyl-[acyl-carrier-protein] reductase (n-C10:0) (3OAR100), EC 2.3.1.86
   3-Oxodecanoyl-[acyl-carrier protein] + H+ + NADPH <-> (R)-3-Hydroxydecanoyl-[acyl-carrier protein] + NADP+  (cytosol)
   Genes: WP_011476812.1 or WP_081423341.1

14. 3-hydroxyacyl-[acyl-carrier-protein] dehydratase (n-C10:0) (3HAD100), EC 4.2.1.59
   (R)-3-Hydroxydecanoyl-[acyl-carrier protein] -> H2O + Trans-Dec-2-enoyl-[acyl-carrier protein]  (cytosol)
   Genes: WP_011477847.1

15. Enoyl-[acyl-carrier-protein] reductase (NADH) (n-C10:0) (EAR100x), EC 2.3.1.-
   H+ + NADH + Trans-Dec-2-enoyl-[acyl-carrier protein] -> Decanoyl-ACP (n-C10:0ACP) + NAD+  (cytosol)
   Genes: WP_011477908.1

16. 3-oxoacyl-[acyl-carrier-protein] synthase (n-C12:0) (3OAS120), EC 2.3.1.86
   Decanoyl-ACP (n-C10:0ACP) + H+ + Malonyl-[acyl-carrier protein] -> 3-Oxododecanoyl-[acyl-carrier protein] + Acyl carrier protein + CO2  (cytosol)
   Genes: WP_011476810.1 or WP_011476824.1

17. 3-oxoacyl-[acyl-carrier-protein] reductase (n-C12:0) (3OAR120), EC 2.3.1.86
   3-Oxododecanoyl-[acyl-carrier protein] + H+ + NADPH <-> (R)-3-Hydroxydodecanoyl-[acyl-carrier protein] + NADP+  (cytosol)
   Genes: WP_011476812.1 or WP_081423341.1

18. 3-hydroxyacyl-[acyl-carrier-protein] dehydratase (n-C12:0) (3HAD120), EC 4.2.1.59
   (R)-3-Hydroxydodecanoyl-[acyl-carrier protein] -> H2O + Trans-Dodec-2-enoyl-[acyl-carrier protein]  (cytosol)
   Genes: WP_011477847.1

19. Enoyl-[acyl-carrier-protein] reductase (NADH) (n-C12:0) (EAR120x), EC 2.3.1.-
   H+ + NADH + Trans-Dodec-2-enoyl-[acyl-carrier protein] -> Dodecanoyl-ACP (n-C12:0ACP) + NAD+  (cytosol)
   Genes: WP_011477908.1

20. 3-oxoacyl-[acyl-carrier-protein] synthase (n-C14:0) (3OAS140), EC 2.3.1.86
   Dodecanoyl-ACP (n-C12:0ACP) + H+ + Malonyl-[acyl-carrier protein] -> 3-Oxotetradecanoyl-[acyl-carrier protein] + Acyl carrier protein + CO2  (cytosol)
   Genes: WP_011476810.1 or WP_011476824.1

21. 3-oxoacyl-[acyl-carrier-protein] reductase (n-C14:0) (3OAR140), EC 2.3.1.86
   3-Oxotetradecanoyl-[acyl-carrier protein] + H+ + NADPH <-> (R)-3-Hydroxytetradecanoyl-[acyl-carrier protein] + NADP+  (cytosol)
   Genes: WP_011476812.1 or WP_081423341.1

22. 3-hydroxyacyl-[acyl-carrier-protein] dehydratase (n-C14:0) (3HAD140), EC 4.2.1.59
   (R)-3-Hydroxytetradecanoyl-[acyl-carrier protein] -> H2O + Trans-Tetradec-2-enoyl-[acyl-carrier protein]  (cytosol)
   Genes: WP_011477847.1

23. Enoyl-[acyl-carrier-protein] reductase (NADH) (n-C14:0) (EAR140x), EC 2.3.1.-
   H+ + NADH + Trans-Tetradec-2-enoyl-[acyl-carrier protein] -> Myristoyl-ACP (n-C14:0ACP) + NAD+  (cytosol)
   Genes: WP_011477908.1

24. 3-oxoacyl-[acyl-carrier-protein] synthase (n-C16:0) (3OAS160), EC 2.3.1.86
   H+ + Malonyl-[acyl-carrier protein] + Myristoyl-ACP (n-C14:0ACP) -> 3-Oxohexadecanoyl-[acyl-carrier protein] + Acyl carrier protein + CO2  (cytosol)
   Genes: WP_011476810.1 or WP_011476824.1

25. 3-oxoacyl-[acyl-carrier-protein] reductase (n-C16:0) (3OAR160), EC 2.3.1.86
   3-Oxohexadecanoyl-[acyl-carrier protein] + H+ + NADPH <-> R-3-hydroxypalmitoyl-[acyl-carrier protein] + NADP+  (cytosol)
   Genes: WP_011476812.1 or WP_081423341.1

26. 3-hydroxyacyl-[acyl-carrier-protein] dehydratase (n-C16:0) (3HAD160), EC 4.2.1.59
   R-3-hydroxypalmitoyl-[acyl-carrier protein] -> H2O + Trans-Hexadec-2-enoyl-[acyl-carrier protein]  (cytosol)
   Genes: WP_011477847.1

27. Enoyl-[acyl-carrier-protein] reductase (NADH) (n-C16:0) (EAR160x), EC 1.3.1.9
   H+ + NADH + Trans-Hexadec-2-enoyl-[acyl-carrier protein] -> NAD+ + Palmitoyl-ACP (n-C16:0ACP)  (cytosol)
   Genes: WP_011477908.1

28. 3-oxoacyl-[acyl-carrier-protein] synthase (n-C18:0) (3OAS180), EC 2.3.1.41
   H+ + Malonyl-[acyl-carrier protein] + Palmitoyl-ACP (n-C16:0ACP) -> 3-Oxooctadecanoyl-[acyl-carrier protein] + Acyl carrier protein + CO2  (cytosol)
   Genes: WP_011476810.1 or WP_011476824.1

29. 3-oxoacyl-[acyl-carrier-protein] reductase (n-C18:0) (3OAR180), EC 1.1.1.100
   3-Oxooctadecanoyl-[acyl-carrier protein] + H+ + NADPH <-> (R)-3-Hydroxyoctadecanoyl-[acyl-carrier protein] + NADP+  (cytosol)
   Genes: WP_011476812.1 or WP_081423341.1

30. 3-hydroxyacyl-[acyl-carrier-protein] dehydratase (n-C18:0) (3HAD180), EC 4.2.1.61
   (R)-3-Hydroxyoctadecanoyl-[acyl-carrier protein] -> H2O + Trans-octadec-2-enoyl-[acyl-carrier protein]  (cytosol)
   Genes: WP_011477847.1

31. Enoyl-[acyl-carrier-protein] reductase (NADH) (n-C18:0) (EAR180x), EC 1.3.1.9
   H+ + NADH + Trans-octadec-2-enoyl-[acyl-carrier protein] -> NAD+ + Octadecanoyl-ACP (n-C18:0ACP)  (cytosol)
   Genes: WP_011477908.1

32. Enoyl-[acyl-carrier-protein] reductase (NADPH) (n-C18:0) (EAR180y), EC 1.3.1.10
   H+ + NADPH + Trans-octadec-2-enoyl-[acyl-carrier protein] -> NADP+ + Octadecanoyl-ACP (n-C18:0ACP)  (cytosol)
   Genes: WP_011477908.1

33. Acyl-[acyl-carrier-protein] synthetase (n-C14:0) (AACPS1), EC 6.2.1.20
   Acyl carrier protein + ATP + Tetradecanoate (n-C14:0) -> AMP + Myristoyl-ACP (n-C14:0ACP) + Diphosphate  (cytosol)
   Genes: WP_011477139.1 or (WP_011477139.1 and WP_041804591.1)

34. Acyl-[acyl-carrier-protein] synthetase  (n-C14:1) (AACPS2), EC 6.2.1.20
   Acyl carrier protein + ATP + Tetradecenoate (n-C14:1) -> AMP + Diphosphate + Cis-tetradec-7-enoyl-[acyl-carrier protein] (n-C14:1)  (cytosol)
   Genes: WP_011477139.1 or (WP_011477139.1 and WP_041804591.1)

35. 3-oxoacyl-[acyl-carrier-protein] synthase (n-C16:1) (3OAS161), EC 2.3.1.41
   H+ + Malonyl-[acyl-carrier protein] + Cis-tetradec-7-enoyl-[acyl-carrier protein] (n-C14:1) -> 3-oxo-cis-palm-9-eoyl-[acyl-carrier protein] + Acyl carrier protein + CO2  (cytosol)
   Genes: WP_011476810.1 or WP_011476824.1

36. 3-oxoacyl-[acyl-carrier-protein] reductase (n-C16:1) (3OAR161), EC 1.1.1.100
   3-oxo-cis-palm-9-eoyl-[acyl-carrier protein] + H+ + NADPH -> (R)-3-hydroxy-cis-palm-9-eoyl-[acyl-carrier protein] + NADP+  (cytosol)
   Genes: WP_011476812.1 or WP_081423341.1

37. 3-hydroxyacyl-[acyl-carrier-protein] dehydratase (n-C16:1) (3HAD161), EC 4.2.1.61
   (R)-3-hydroxy-cis-palm-9-eoyl-[acyl-carrier protein] -> H2O + Trans-3-cis-9-palmitoleoyl-[acyl-carrier protein]  (cytosol)
   Genes: WP_011477847.1

38. Enoyl-[acyl-carrier-protein] reductase (NADH) (n-C16:1) (EAR161x), EC 1.3.1.9
   H+ + NADH + Trans-3-cis-9-palmitoleoyl-[acyl-carrier protein] -> Cis-hexadec-9-enoyl-[acyl-carrier protein] (n-C16:1) + NAD+  (cytosol)
   Genes: WP_011477908.1

39. 3-oxoacyl-[acyl-carrier-protein] synthase (n-C18:1) (3OAS181), EC 2.3.1.179
   H+ + Cis-hexadec-9-enoyl-[acyl-carrier protein] (n-C16:1) + Malonyl-[acyl-carrier protein] -> 3-oxo-cis-vacc-11-enoyl-[acyl-carrier protein] + Acyl carrier protein + CO2  (cytosol)
   Genes: WP_011476810.1 or WP_011476824.1

40. 3-oxoacyl-[acyl-carrier-protein] reductase (n-C18:1) (3OAR181), EC 1.1.1.100
   3-oxo-cis-vacc-11-enoyl-[acyl-carrier protein] + H+ + NADPH -> (R)-3-hydroxy-cis-vacc-11-enoyl-[acyl-carrier protein] + NADP+  (cytosol)
   Genes: WP_011476812.1 or WP_081423341.1

41. 3-hydroxyacyl-[acyl-carrier-protein] dehydratase (n-C18:1) (3HAD181), EC 4.2.1.61
   (R)-3-hydroxy-cis-vacc-11-enoyl-[acyl-carrier protein] -> H2O + Trans-3-cis-11-vacceoyl-[acyl-carrier protein]  (cytosol)
   Genes: WP_011477847.1

42. Enoyl-[acyl-carrier-protein] reductase (NADH) (n-C18:1) (EAR181x), EC 1.3.1.9
   H+ + NADH + Trans-3-cis-11-vacceoyl-[acyl-carrier protein] -> NAD+ + Cis-octadec-11-enoyl-[acyl-carrier protein] (n-C18:1)  (cytosol)
   Genes: WP_011477908.1

43. Enoyl-[acyl-carrier-protein] reductase (NADPH) (n-C18:1) (EAR181y), EC 1.3.1.10
   H+ + NADPH + Trans-3-cis-11-vacceoyl-[acyl-carrier protein] -> NADP+ + Cis-octadec-11-enoyl-[acyl-carrier protein] (n-C18:1)  (cytosol)
   Genes: WP_011477908.1

44. Acyl-[acyl-carrier-protein] synthetase  (n-C16:0) (AACPS3), EC 6.2.1.20
   Acyl carrier protein + ATP + Hexadecanoate (n-C16:0) -> AMP + Palmitoyl-ACP (n-C16:0ACP) + Diphosphate  (cytosol)
   Genes: WP_011477139.1 or (WP_011477139.1 and WP_041804591.1)

45. Acyl-[acyl-carrier-protein] synthetase  (n-C16:1) (AACPS4)
   Acyl carrier protein + ATP + Hexadecenoate (n-C16:1) -> AMP + Cis-hexadec-9-enoyl-[acyl-carrier protein] (n-C16:1) + Diphosphate  (cytosol)
   Genes: WP_011477139.1 or (WP_011477139.1 and WP_041804591.1)

46. Acyl-[acyl-carrier-protein] synthetase  (n-C18:1) (AACPS5)
   Acyl carrier protein + ATP + Octadecenoate (n-C18:1) -> AMP + Cis-octadec-11-enoyl-[acyl-carrier protein] (n-C18:1) + Diphosphate  (cytosol)
   Genes: WP_011477139.1 or (WP_011477139.1 and WP_041804591.1)

47. Acyl-[acyl-carrier-protein] synthetase  (n-C18:0) (AACPS6), EC 6.2.1.20
   Acyl carrier protein + ATP + Octadecanoate (n-C18:0) -> AMP + Octadecanoyl-ACP (n-C18:0ACP) + Diphosphate  (cytosol)
   Genes: WP_011477139.1 and WP_041804591.1

48. Acyl-[acyl-carrier-protein] synthetase  (n-C12:0) (AACPS7), EC 6.2.1.
   Acyl carrier protein + ATP + Dodecanoate (n-C12:0) -> AMP + Dodecanoyl-ACP (n-C12:0ACP) + Diphosphate  (cytosol)
   Genes: WP_011477139.1 and WP_041804591.1

49. Acyl-[acyl-carrier-protein] synthetase  (n-C10:0) (AACPS8), EC 6.2.1.20
   Acyl carrier protein + ATP + Decanoate (n-C10:0) -> AMP + Decanoyl-ACP (n-C10:0ACP) + Diphosphate  (cytosol)
   Genes: WP_011477139.1 and WP_041804591.1

50. Acyl-[acyl-carrier-protein] synthetase  (n-C8:0) (AACPS9), EC 6.2.1.
   Acyl carrier protein + ATP + Octanoate (n-C8:0) -> AMP + Octanoyl-ACP (n-C8:0ACP) + Diphosphate  (cytosol)
   Genes: WP_011477139.1 and WP_041804591.1

51. Enoyl-[acyl-carrier-protein] reductase (NADPH) (n-C16:1) (EAR161y), EC 1.3.1.10
   H+ + NADPH + Trans-3-cis-9-palmitoleoyl-[acyl-carrier protein] -> Cis-hexadec-9-enoyl-[acyl-carrier protein] (n-C16:1) + NADP+  (cytosol)
   Genes: WP_011477908.1

52. Enoyl-[acyl-carrier-protein] reductase (NADPH) (n-C16:0) (EAR160y), EC 1.3.1.10
   H+ + NADPH + Trans-Hexadec-2-enoyl-[acyl-carrier protein] -> NADP+ + Palmitoyl-ACP (n-C16:0ACP)  (cytosol)
   Genes: WP_011477908.1

53. Enoyl-[acyl-carrier-protein] reductase (NADPH) (n-C14:0) (EAR140y), EC 2.3.1.86
   H+ + NADPH + Trans-Tetradec-2-enoyl-[acyl-carrier protein] -> Myristoyl-ACP (n-C14:0ACP) + NADP+  (cytosol)
   Genes: WP_011477908.1

54. Enoyl-[acyl-carrier-protein] reductase (NADPH) (n-C12:0) (EAR120y), EC 2.3.1.86
   H+ + NADPH + Trans-Dodec-2-enoyl-[acyl-carrier protein] -> Dodecanoyl-ACP (n-C12:0ACP) + NADP+  (cytosol)
   Genes: WP_011477908.1

55. Enoyl-[acyl-carrier-protein] reductase (NADPH) (n-C10:0) (EAR100y), EC 2.3.1.86
   H+ + NADPH + Trans-Dec-2-enoyl-[acyl-carrier protein] -> Decanoyl-ACP (n-C10:0ACP) + NADP+  (cytosol)
   Genes: WP_011477908.1

56. Trans-2-decenoyl-ACP isomerase (T2DECAI)
   Trans-Dec-2-enoyl-[acyl-carrier protein] <-> Cis-dec-3-enoyl-[acyl-carrier protein] (n-C10:1)  (cytosol)
   Genes: WP_011477847.1

57. 3-oxoacyl-[acyl-carrier-protein] synthase (n-C12:1) (3OAS121), EC 2.3.1.41
   Cis-dec-3-enoyl-[acyl-carrier protein] (n-C10:1) + H+ + Malonyl-[acyl-carrier protein] -> 3-oxo-cis-dodec-5-enoyl-[acyl-carrier protein] + Acyl carrier protein + CO2  (cytosol)
   Genes: WP_011476810.1 or WP_011476824.1

58. 3-oxoacyl-[acyl-carrier-protein] reductase (n-C12:1) (3OAR121), EC 1.1.1.100
   3-oxo-cis-dodec-5-enoyl-[acyl-carrier protein] + H+ + NADPH -> (R)-3-hydroxy-cis-dodec-5-enoyl-[acyl-carrier protein] + NADP+  (cytosol)
   Genes: WP_011476812.1 or WP_081423341.1

59. 3-hydroxyacyl-[acyl-carrier-protein] dehydratase (n-C12:1) (3HAD121), EC 4.2.1.61
   (R)-3-hydroxy-cis-dodec-5-enoyl-[acyl-carrier protein] -> H2O + Trans-3-cis-5-dodecenoyl-[acyl-carrier protein]  (cytosol)
   Genes: WP_011477847.1

60. Enoyl-[acyl-carrier-protein] reductase (NADH) (n-C12:1) (EAR121x), EC 1.3.1.9
   H+ + NADH + Trans-3-cis-5-dodecenoyl-[acyl-carrier protein] -> Cis-dodec-5-enoyl-[acyl-carrier protein] (n-C12:1) + NAD+  (cytosol)
   Genes: WP_011477908.1

61. 3-oxoacyl-[acyl-carrier-protein] synthase (n-C14:1) (3OAS141), EC 2.3.1.41
   Cis-dodec-5-enoyl-[acyl-carrier protein] (n-C12:1) + H+ + Malonyl-[acyl-carrier protein] -> 3-oxo-cis-myristol-7-eoyl-[acyl-carrier protein] + Acyl carrier protein + CO2  (cytosol)
   Genes: WP_011476810.1 or WP_011476824.1

62. 3-oxoacyl-[acyl-carrier-protein] reductase (n-C14:1) (3OAR141), EC 1.1.1.100
   3-oxo-cis-myristol-7-eoyl-[acyl-carrier protein] + H+ + NADPH -> (R)-3-hydroxy-cis-myristol-7-eoyl-[acyl-carrier protein] + NADP+  (cytosol)
   Genes: WP_011476812.1 or WP_081423341.1

63. 3-hydroxyacyl-[acyl-carrier-protein] dehydratase (n-C14:1) (3HAD141), EC 4.2.1.61
   (R)-3-hydroxy-cis-myristol-7-eoyl-[acyl-carrier protein] -> H2O + Trans-3-cis-7-myristoleoyl-[acyl-carrier protein]  (cytosol)
   Genes: WP_011477847.1

64. Enoyl-[acyl-carrier-protein] reductase (NADH) (n-C14:1) (EAR141x), EC 1.3.1.9
   H+ + NADH + Trans-3-cis-7-myristoleoyl-[acyl-carrier protein] -> NAD+ + Cis-tetradec-7-enoyl-[acyl-carrier protein] (n-C14:1)  (cytosol)
   Genes: WP_011477908.1

65. Enoyl-[acyl-carrier-protein] reductase (NADPH) (n-C14:1) (EAR141y), EC 1.3.1.10
   H+ + NADPH + Trans-3-cis-7-myristoleoyl-[acyl-carrier protein] -> NADP+ + Cis-tetradec-7-enoyl-[acyl-carrier protein] (n-C14:1)  (cytosol)
   Genes: WP_011477908.1

66. Enoyl-[acyl-carrier-protein] reductase (NADPH) (n-C12:1) (EAR121y), EC 1.3.1.10
   H+ + NADPH + Trans-3-cis-5-dodecenoyl-[acyl-carrier protein] -> Cis-dodec-5-enoyl-[acyl-carrier protein] (n-C12:1) + NADP+  (cytosol)
   Genes: WP_011477908.1

67. Enoyl-[acyl-carrier-protein] reductase (NADPH) (n-C8:0) (EAR80y), EC 2.3.1.86
   H+ + NADPH + Trans-Oct-2-enoyl-[acyl-carrier protein] -> NADP+ + Octanoyl-ACP (n-C8:0ACP)  (cytosol)
   Genes: WP_011477908.1

68. Enoyl-[acyl-carrier-protein] reductase (NADPH) (n-C6:0) (EAR60y), EC 2.3.1.86
   H+ + NADPH + Trans-Hex-2-enoyl-[acyl-carrier protein] -> Hexanoyl-ACP (n-C6:0ACP) + NADP+  (cytosol)
   Genes: WP_011477908.1

69. Enoyl-[acyl-carrier-protein] reductase (NADPH) (n-C4:0) (EAR40y), EC 2.3.1.86
   But-2-enoyl-[acyl-carrier protein] + H+ + NADPH -> Butyryl-ACP (n-C4:0ACP) + NADP+  (cytosol)
   Genes: WP_011477908.1

70. D-alanine-D-alanine ligase (reversible) (ALAALAr), EC 6.3.2.4
   2 D-Alanine + ATP <-> ADP + D-Alanyl-D-alanine + H+ + Phosphate  (cytosol)
   Genes: WP_011477622.1

71. UDP-N-acetylmuramoyl-L-alanyl-D-glutamyl-meso-2,6-diaminopimeloyl-D-alanyl-D-alanine synthetase (UGMDDS), EC 6.3.2.10
   D-Alanyl-D-alanine + ATP + UDP-N-acetylmuramoyl-L-alanyl-D-gamma-glutamyl-meso-2,6-diaminopimelate -> ADP + H+ + Phosphate + UDP-N-acetylmuramoyl-L-alanyl-D-glutamyl-meso-2,6-diaminopimeloyl-D-alanyl-D-alanine  (cytosol)
   Genes: WP_011477519.1

72. Phospho-N-acetylmuramoyl-pentapeptide-transferase (meso-2,6-diaminopimelate) (PAPPT3), EC 2.7.8.13
   Undecaprenyl phosphate + UDP-N-acetylmuramoyl-L-alanyl-D-glutamyl-meso-2,6-diaminopimeloyl-D-alanyl-D-alanine -> Undecaprenyl-diphospho-N-acetylmuramoyl-L-alanyl-D-glutamyl-meso-2,6-diaminopimeloyl-D-alanyl-D-alanine + UMP  (cytosol)
   Genes: WP_011477520.1

73. UDP-N-acetylglucosamine-N-acetylmuramyl-(pentapeptide)pyrophosphoryl-undecaprenol N-acetylglucosamine transferase (UAGPT3), EC 2.4.1.227
   UDP-N-acetyl-D-glucosamine + Undecaprenyl-diphospho-N-acetylmuramoyl-L-alanyl-D-glutamyl-meso-2,6-diaminopimeloyl-D-alanyl-D-alanine -> H+ + Undecaprenyl-diphospho-N-acetylmuramoyl-(N-acetylglucosamine)-L-ala-D-glu-meso-2,6-diaminopimeloyl-D-ala-D-ala + UDP  (cytosol)
   Genes: WP_011477544.1

74. PBP substrate translocator (UAAGMDt)
   Undecaprenyl-diphospho-N-acetylmuramoyl-(N-acetylglucosamine)-L-ala-D-glu-meso-2,6-diaminopimeloyl-D-ala-D-ala [cytosol] <-> Undecaprenyl-diphospho-N-acetylmuramoyl-(N-acetylglucosamine)-L-ala-D-glu-meso-2,6-diaminopimeloyl-D-ala-D-ala [extracellular space]

75. Fatty-acid-CoA thioesterase (decanoate) (FACOAE100), EC 3.1.2.2
   Decanoyl-CoA (n-C10:0CoA) + H2O -> CoA + Decanoate (n-C10:0) + H+  (cytosol)

76. Fatty-acid-CoA thioesterase (tetradecanoate) (FACOAE140), EC 3.1.2.2
   H2O + Tetradecanoyl-CoA (n-C14:0CoA) -> CoA + H+ + Tetradecanoate (n-C14:0)  (cytosol)

77. Fatty-acid-CoA thioesterase (octanoate) (FACOAE80)
   H2O + Octanoyl-CoA (n-C8:0CoA) -> CoA + H+ + Octanoate (n-C8:0)  (cytosol)

78. Fatty-acid-CoA ligase (tetradecenoate transport via vectoral Co-A coupling) (FACOAL141t2pp)
   ATP [cytosol] + CoA [cytosol] + H+ [periplasm] + Tetradecenoate (n-C14:1) [periplasm] -> AMP [cytosol] + H+ [cytosol] + Diphosphate [cytosol] + Tetradecenoyl-CoA (n-C14:1CoA) [cytosol]

79. Fatty-acid-CoA thioesterase (tetradecenoate) (FACOAE141)
   H2O + Tetradecenoyl-CoA (n-C14:1CoA) -> CoA + H+ + Tetradecenoate (n-C14:1)  (cytosol)

80. Fatty-acid-CoA ligase (hexadecanoate transport via vectoral Co-A coupling) (FACOAL160t2pp)
   ATP [cytosol] + CoA [cytosol] + H+ [periplasm] + Hexadecanoate (n-C16:0) [periplasm] -> AMP [cytosol] + H+ [cytosol] + Palmitoyl-CoA (n-C16:0CoA) [cytosol] + Diphosphate [cytosol]

81. Fatty-acid-CoA thioesterase (hexadecanoate) (FACOAE160), EC 3.1.2.22
   H2O + Palmitoyl-CoA (n-C16:0CoA) -> CoA + H+ + Hexadecanoate (n-C16:0)  (cytosol)

82. Fatty-acid-CoA ligase (hexadecenoate transport via vectoral Co-A coupling) (FACOAL161t2pp)
   ATP [cytosol] + CoA [cytosol] + H+ [periplasm] + Hexadecenoate (n-C16:1) [periplasm] -> AMP [cytosol] + H+ [cytosol] + Hexadecenoyl-CoA (n-C16:1CoA) [cytosol] + Diphosphate [cytosol]

83. Fatty-acid-CoA thioesterase (hexadecenoate) (FACOAE161)
   H2O + Hexadecenoyl-CoA (n-C16:1CoA) -> CoA + H+ + Hexadecenoate (n-C16:1)  (cytosol)

84. Glucosamine-1-phosphate N-acetyltransferase (G1PACT), EC 2.3.1.157
   Acetyl-CoA + D-Glucosamine 1-phosphate -> N-Acetyl-D-glucosamine 1-phosphate + CoA + H+  (cytosol)
   Genes: WP_041804643.1

85. UDP-N-acetylglucosamine diphosphorylase (UAGDP), EC 2.7.7.23
   N-Acetyl-D-glucosamine 1-phosphate + H+ + UTP -> Diphosphate + UDP-N-acetyl-D-glucosamine  (cytosol)
   Genes: WP_041804643.1

86. UDP-N-acetylglucosamine 1-carboxyvinyltransferase (UAGCVT), EC 2.5.1.7
   Phosphoenolpyruvate + UDP-N-acetyl-D-glucosamine -> Phosphate + UDP-N-acetyl-3-O-(1-carboxyvinyl)-D-glucosamine  (cytosol)
   Genes: WP_011477655.1

87. UDP-N-acetylenolpyruvoylglucosamine reductase (UAPGR), EC 1.3.1.98
   H+ + NADPH + UDP-N-acetyl-3-O-(1-carboxyvinyl)-D-glucosamine -> NADP+ + UDP-N-acetylmuramate  (cytosol)
   Genes: WP_011477623.1

88. UDP-N-acetylmuramoyl-L-alanine synthetase (UAMAS), EC 6.3.2.8
   L-Alanine + ATP + UDP-N-acetylmuramate -> ADP + H+ + Phosphate + UDP-N-acetylmuramoyl-L-alanine  (cytosol)
   Genes: WP_011477624.1

89. UDP-N-acetylmuramoyl-L-alanyl-D-glutamate synthetase (UAMAGS), EC 6.3.2.9
   ATP + D-Glutamate + UDP-N-acetylmuramoyl-L-alanine -> ADP + H+ + Phosphate + UDP-N-acetylmuramoyl-L-alanyl-D-glutamate  (cytosol)
   Genes: WP_011477547.1

90. UDP-N-acetylmuramoyl-L-alanyl-D-glutamyl-meso-2,6-diaminopimelate synthetase (UAAGDS), EC 6.3.2.13
   Meso-2,6-Diaminoheptanedioate + ATP + UDP-N-acetylmuramoyl-L-alanyl-D-glutamate -> ADP + H+ + Phosphate + UDP-N-acetylmuramoyl-L-alanyl-D-gamma-glutamyl-meso-2,6-diaminopimelate  (cytosol)
   Genes: WP_011477518.1

91. Alpha-D-glucose cytidylyltransferase (G1PCTYT), EC 2.7.7.33
   CTP + D-Glucose 1-phosphate + H+ <-> Diphosphate + CDP-glucose  (cytosol)

92. CDP glucose 4 6 dehydratase (CDPGLC46DH), EC 4.2.1.45
   CDP-glucose -> H2O + CDP-4-dehydro-6-deoxy-D-glucose  (cytosol)

93. CDP 4 dehydro 6 deoxyglucose reductase (CDP4D6DGLCRx)
   H+ + NADH + CDP-4-dehydro-6-deoxy-D-glucose -> H2O + NAD+ + CDP-4-dehydro-3-6-dideoxy-D-glucose  (cytosol)

94. CDP abequose synthase (CDPABEQS)
   H+ + NADH + CDP-4-dehydro-3-6-dideoxy-D-glucose -> NAD+ + CDP-abequose  (cytosol)

95. Abequosyl transferase (UDCPAT)
   CDP-abequose + Undecaprenyl diphosphate galactose-rhamnose-mannose -> CDP + H+ + Undecaprenyl diphosphate galactose-rhamnose-mannose-abequose  (cytosol)

96. O-antigen Acetyl-Transferase (OACT)
   Acetyl-CoA + Undecaprenyl diphosphate galactose-rhamnose-mannose-abequose -> CoA + Undecaprenyl diphosphate galactose-rhamnose-mannose-abequose-acetyl  (cytosol)

97. Glucose-1-phosphate thymidylyltransferase (G1PTT), EC 2.7.7.24
   DTTP + D-Glucose 1-phosphate + H+ -> DTDPglucose + Diphosphate  (cytosol)
   Genes: WP_011476700.1

98. DTDPglucose 4,6-dehydratase (TDPGDH), EC 4.2.1.46
   DTDPglucose -> DTDP-4-dehydro-6-deoxy-D-glucose + H2O  (cytosol)
   Genes: WP_011476699.1 or WP_011477377.1

99. DTDP-4-dehydrorhamnose 3,5-epimerase (TDPDRE), EC 5.1.3.13
   DTDP-4-dehydro-6-deoxy-D-glucose -> DTDP-4-dehydro-6-deoxy-L-mannose  (cytosol)

100. DTDP-4-dehydrorhamnose reductase (TDPDRR), EC 1.1.1.133
   DTDP-4-dehydro-6-deoxy-L-mannose + H+ + NADPH -> DTDP-L-rhamnose + NADP+  (cytosol)
   Genes: WP_011477378.1

101. Rhamnosyl transferase (UDCPRT)
   DTDP-L-rhamnose + Undecaprenyl diphosphate galactose -> DTDP + H+ + Undecaprenyl diphosphate galactose-rhamnose  (cytosol)

102. Mannosyl transferase (UDCPMT)
   GDP-D-mannose + Undecaprenyl diphosphate galactose-rhamnose -> GDP + H+ + Undecaprenyl diphosphate galactose-rhamnose-mannose  (cytosol)

103. Glutamine-fructose-6-phosphate transaminase (GF6PTA), EC 2.6.1.16
   D-Fructose 6-phosphate + L-Glutamine -> D-Glucosamine 6-phosphate + L-Glutamate  (cytosol)

104. Phosphoglucosamine mutase (PGAMT), EC 5.4.2.10
   D-Glucosamine 1-phosphate <-> D-Glucosamine 6-phosphate  (cytosol)

105. Mannose-1-phosphate guanylyltransferase (GDP) (MAN1PT2), EC 2.7.7.22
   GDP + H+ + D-Mannose 1-phosphate -> GDP-D-mannose + Phosphate  (cytosol)
   Genes: WP_081423310.1 or WP_081423346.1

106. Murein D,D-carboxypeptidase (murein5px4p) (periplasm) (MDDCP1ex), EC 3.4.16.4
   H2O + Two disacharide linked murein units, pentapeptide crosslinked tetrapeptide (A2pm->D-ala) (middle of chain) -> D-Alanine + Two disacharide linked murein units, tetrapeptide corsslinked tetrapeptide (A2pm->D-ala) (middle of chain)  (extracellular space)
   Genes: WP_011477593.1

107. Murein D,D-carboxypeptidase (murein5px4px4p) (periplasm) (MDDCP2ex), EC 3.4.16.4
   H2O + Three disacharide linked murein units (pentapeptide crosslinked tetrapeptide (A2pm->D-ala) tetrapeptide corsslinked tetrapeptide (A2pm->D-ala)) (middle of chain) -> D-Alanine + Three disacharide linked murein units (tetrapeptide crosslinked tetrapeptide (A2pm->D-ala) & tetrapeptide corsslinked tetrapeptide (A2pm->D-ala)) (middle of chain)  (extracellular space)
   Genes: WP_011477593.1

108. Murein D,D-carboxypeptidase (murein5p5p) (periplasm) (MDDCP3ex), EC 3.4.16.4
   H2O + Two linked disacharide pentapeptide murein units (uncrosslinked, middle of chain) -> D-Alanine + Two linked disacharide pentapeptide and tetrapeptide murein units (uncrosslinked, middle of chain)  (extracellular space)
   Genes: WP_011477593.1

109. Murein D,D-carboxypeptidase (murein5p4p) (periplasm) (MDDCP4ex), EC 3.4.16.4
   H2O + Two linked disacharide pentapeptide and tetrapeptide murein units (uncrosslinked, middle of chain) -> D-Alanine + Two linked disacharide tetrapeptide murein units (uncrosslinked, middle of chain)  (extracellular space)
   Genes: WP_011477593.1

110. Murein D,D-carboxypeptidase (murein5p3p) (periplasm) (MDDCP5ex), EC 3.4.16.4
   H2O + Two linked disacharide pentapeptide and tripeptide murein units (uncrosslinked, middle of chain) -> D-Alanine + Two linked disacharide tetrapeptide and tripeptide murein units (uncrosslinked, middle of chain)  (extracellular space)
   Genes: WP_011477593.1

111. Undecaprenyl-diphosphatase (UDCPDP)
   H2O + Undecaprenyl diphosphate -> H+ + Phosphate + Undecaprenyl phosphate  (cytosol)

112. Undecaprenol-phosphate galactosephosphotransferase (UDCPGT)
   2 H+ + Undecaprenyl phosphate + UDPgalactose -> UMP + Undecaprenyl diphosphate galactose  (cytosol)

113. UDPglucose 6-dehydrogenase (UDPGD), EC 1.1.1.22
   H2O + 2 NAD+ + UDPglucose -> 3 H+ + 2 NADH + UDP-D-glucuronate  (cytosol)
   Genes: WP_011476771.1

Genes: WP_011477847.1, WP_011476812.1, WP_081423341.1, WP_011476810.1, WP_011476824.1, WP_011477139.1, WP_041804591.1, WP_011477622.1, WP_011477908.1, WP_041804643.1, WP_011476700.1, WP_081423310.1, WP_081423346.1, WP_011477593.1, WP_011477520.1, WP_011477378.1, WP_011476699.1, WP_011477377.1, WP_011477518.1, WP_011477655.1, WP_011477544.1, WP_011477547.1, WP_011477624.1, WP_011477623.1, WP_011476771.1, WP_011477519.1